Vesicle trafficking > endocytic trafficking > ESCRT-mediated sorting > VPS4-VTA1 ESCRT-disassembly complex > ATPase component VPS4/SKD1
Brachypodium distachyon, MapMan bin assignment (PLAZA 5.0)

Identifier: 22.4.1.4.1
Parent bin: Vesicle trafficking > endocytic trafficking > ESCRT-mediated sorting > VPS4-VTA1 ESCRT-disassembly complex

Genes assigned to this bin (1):
- LOC100837561 (protein SUPPRESSOR OF K(+) TRANSPORT GROWTH DEFECT 1)
